MapMan bin: Coenzyme metabolism > iron-sulfur cluster assembly machinery > mitochondrial ISC system > transfer phase > chaperone (HSCA)
Species: Quercus lobata
Database: MapMan bin assignment (PLAZA 5.0)
Identifier: 7.11.2.2.5
Parent bin: Coenzyme metabolism > iron-sulfur cluster assembly machinery > mitochondrial ISC system > transfer phase

Genes assigned to this bin (3):
- MTHSC70-2 (mitochondrial HSO70 2)
- QL02p017760
- QL06p037404
